L-methionine biosynthesis via salvage pathway in Salinimonas iocasae

Class: Amino-acid biosynthesis. Proteins placed by automatic annotation (unreviewed entries).

Sub-pathway: S-methyl-5-thio-alpha-D-ribose 1-phosphate from S-methyl-5'-thioadenosine (hydrolase route)
Step 1 of 2: adenosylhomocysteine nucleosidase (EC 3.2.2.9); methylthioadenosine nucleosidase (EC 3.2.2.16). Genes: mtnN (FBQ74_04050, A0A5B7YBV6)
  S-methyl-5'-thioadenosine + H2O = 5-(methylsulfanyl)-D-ribose + adenine [RHEA:13617]
  S-adenosyl-L-homocysteine + H2O = S-(5-deoxy-D-ribos-5-yl)-L-homocysteine + adenine [RHEA:17805]
  5'-deoxyadenosine + H2O = 5-deoxy-D-ribose + adenine [RHEA:29859]
